# Nicotinate and nicotinamide metabolism - Chlamydia trachomatis A2497
KEGG pathway cra00760
Organism: Chlamydia trachomatis A2497 (Prokaryotes > Bacteria > Chlamydiota > Chlamydia)
Projected from a reference pathway through KEGG orthologs, so not all of it need apply to this organism.
Class: Metabolism > Metabolism of cofactors and vitamins

## Reactions
* Nicotinate D-ribonucleotide => Nicotinate D-ribonucleoside. Nicotinate D-ribonucleotide + H2O <=> Nicotinate D-ribonucleoside + Orthophosphate (R03346, EC 3.1.3.5). Catalysed by 5'/3'-nucleotidase: CTO_0238.
* Nicotinamide D-ribonucleotide => Nicotinamide-beta-riboside. Nicotinamide D-ribonucleotide + H2O <=> Nicotinamide-beta-riboside + Orthophosphate (R02323, EC 3.1.3.5). Catalysed by 5'/3'-nucleotidase: CTO_0238.
